A KEGG organism pathway
Organism: Algimonas porphyrae (Prokaryotes > Bacteria > Alphaproteobacteria > Algimonas)
Projected from a reference pathway through KEGG orthologs, so not all of it need apply to this organism.
Only part of this genome's gene assignments is listed here.

## Reaction sequence 1 (genes listed for only part of it)
1. D-Erythrose 4-phosphate <=> 4-Phospho-D-erythronate. Reaction R01825.
2. 4-Phospho-D-erythronate <=> 2-Oxo-3-hydroxy-4-phosphobutanoate. Reaction R04210.
3. 2-Oxo-3-hydroxy-4-phosphobutanoate <=> O-Phospho-4-hydroxy-L-threonine. Reaction R05085.
4. O-Phospho-4-hydroxy-L-threonine => 2-Amino-3-oxo-4-phosphonooxybutyrate. O-Phospho-4-hydroxy-L-threonine + NAD+ <=> 2-Amino-3-oxo-4-phosphonooxybutyrate + NADH + H+ (R05681, EC 1.1.1.262). Catalysed by 4-hydroxythreonine-4-phosphate dehydrogenase: pdxA (AB6B39_12070).
5. 2-Amino-3-oxo-4-phosphonooxybutyrate => 3-Amino-2-oxopropyl phosphate. 2-Amino-3-oxo-4-phosphonooxybutyrate <=> 3-Amino-2-oxopropyl phosphate + CO2 (R07406, EC 1.1.1.262). Catalysed by 4-hydroxythreonine-4-phosphate dehydrogenase: pdxA.
6. 3-Amino-2-oxopropyl phosphate => Pyridoxine phosphate. 3-Amino-2-oxopropyl phosphate + 1-Deoxy-D-xylulose 5-phosphate <=> Pyridoxine phosphate + Orthophosphate + 2 H2O (R05838, EC 2.6.99.2). Catalysed by pyridoxine 5-phosphate synthase: AB6B39_11440.
7. Pyridoxine phosphate => Pyridoxal phosphate. Pyridoxine phosphate + Oxygen <=> Hydrogen peroxide + Pyridoxal phosphate (R00278, EC 1.4.3.5). Catalysed by pyridoxamine 5'-phosphate oxidase: pdxH (AB6B39_12215).

## Further reactions
  O-Phospho-4-hydroxy-L-threonine => 4-Hydroxy-L-threonine. O-Phospho-4-hydroxy-L-threonine + H2O <=> 4-Hydroxy-L-threonine + Orthophosphate (R05086, EC 4.2.3.1). Catalysed by threonine synthase: thrC (AB6B39_09360).
  Pyridoxine <=> Pyridoxal. Pyridoxine + Oxygen <=> Pyridoxal + Hydrogen peroxide (R01711, EC 1.4.3.5). Catalysed by pyridoxamine 5'-phosphate oxidase: pdxH.
  Pyridoxamine phosphate => Pyridoxal phosphate. Pyridoxamine phosphate + H2O + Oxygen <=> Pyridoxal phosphate + Ammonia + Hydrogen peroxide (R00277, EC 1.4.3.5). Catalysed by pyridoxamine 5'-phosphate oxidase: pdxH.
  Pyridoxamine <=> Pyridoxal. Pyridoxamine + H2O + Oxygen <=> Pyridoxal + Ammonia + Hydrogen peroxide (R01710, EC 1.4.3.5). Catalysed by pyridoxamine 5'-phosphate oxidase: pdxH.

This pathway is Vitamin B6 metabolism - Algimonas porphyrae.
KEGG pathway apop00750
Class: Metabolism > Metabolism of cofactors and vitamins
